A KEGG organism pathway
Organism: Paenibacillus protaetiae (Prokaryotes > Bacteria > Bacilli > Paenibacillus)
Projected from a reference pathway through KEGG orthologs, so not all of it need apply to this organism.

Reactions
L-Glutamate => L-Glutamyl 5-phosphate. ATP + L-Glutamate <=> ADP + L-Glutamyl 5-phosphate (R00239, EC 2.7.2.11). Catalysed by glutamate 5-kinase: ET464_06625.
L-Glutamyl 5-phosphate => L-Glutamate 5-semialdehyde. L-Glutamate 5-semialdehyde + Orthophosphate + NADP+ <=> L-Glutamyl 5-phosphate + NADPH + H+ (R03313, EC 1.2.1.41). Catalysed by glutamate-5-semialdehyde dehydrogenase: ET464_06630.

Name of this pathway: Carbapenem biosynthesis - Paenibacillus protaetiae
KEGG pathway pprt00332
Class: Metabolism > Biosynthesis of other secondary metabolites
